EMBL GEMs Methylophaga thiooxydans DMS010: Transport, Outer Membrane Porin
Organism: Methylophaga thiooxydans DMS010
51 reactions and 4 genes.
The model file names no subsystems; reactions are grouped by the subsystem or pathway that their identifiers have in BiGG, VMH, KEGG or MetaCyc, so a group may be only a fragment of its pathway.

- 3-Hydroxypropanoate [extracellular space] <=> 3-Hydroxypropanoate [periplasm]. 3-hydroxypropionate transport via diffusion (extracellular to periplasm), no gene assigned.
- Acetate [extracellular space] <=> Acetate [periplasm]. Acetate transport via diffusion (extracellular to periplasm), encoded by WP_008290510.1 or WP_008291595.1.
- D-Alanyl-D-alanine [extracellular space] <=> D-Alanyl-D-alanine [periplasm]. D-alanyl-D-alanine (DalaDala) transport via diffusion (extracellular to periplasm), no gene assigned.
- L-Alanine [extracellular space] <=> L-Alanine [periplasm]. L-alanine transport via diffusion (extracellular to periplasm), no gene assigned.
- Arsenite [extracellular space] <=> Arsenite [periplasm]. Arsenite transport via diffusion (extracellular to periplasm), no gene assigned.
- Butyrate (n-C4:0) [extracellular space] <=> Butyrate (n-C4:0) [periplasm]. Butyrate transport via diffusion (extracellular to periplasm), encoded by WP_008290510.1 or WP_008291595.1.
- Calcium [extracellular space] <=> Calcium [periplasm]. Calcium (Ca+2) transport via diffusion (extracellular to periplasm) (EC 3.6.3.8), encoded by WP_008290510.1 or WP_008291595.1.
- Cadmium [extracellular space] <=> Cadmium [periplasm]. Cadmium (Cd+2) transport via diffusion (extracellular to periplasm), encoded by WP_008290510.1 or WP_008291595.1.
- Chloride [extracellular space] <=> Chloride [periplasm]. Chloride (Cl-1) transport via diffusion (extracellular to periplasm), encoded by WP_008290510.1 or WP_008291595.1.
- CO2 [extracellular space] <=> CO2 [periplasm]. CO2 transport via diffusion (extracellular to periplasm), encoded by WP_008290510.1 or WP_008291595.1.
- Co2+ [extracellular space] <=> Co2+ [periplasm]. Cobalt (Co+2) transport via diffusion (extracellular to periplasm), encoded by WP_008290510.1 or WP_008291595.1.
- Cu2+ [extracellular space] <=> Cu2+ [periplasm]. Copper (Cu+2) transport via diffusion (extracellular to periplasm), encoded by WP_008290510.1 or WP_008291595.1.
- Cu+ [extracellular space] <=> Cu+ [periplasm]. Copper (Cu+1) transport via diffusion (extracellular to periplasm), encoded by WP_008290510.1 or WP_008291595.1.
- D Arabinose [extracellular space] <=> D Arabinose [periplasm]. D-arabinose transport via diffusion (extracellular to periplasm), encoded by WP_008291258.1.
- Ethanol [extracellular space] <=> Ethanol [periplasm]. Ethanol transport via diffusion (extracellular to periplasm), encoded by WP_008290510.1 or WP_008291595.1.
- Fe2+ [extracellular space] <=> Fe2+ [periplasm]. Iron (II) transport via diffusion (extracellular to periplasm), encoded by WP_008290510.1 or WP_008291595.1.
- Fe3+ [extracellular space] <=> Fe3+ [periplasm]. Iron (III) transport via diffusion (extracellular to periplasm), encoded by WP_008290510.1 or WP_008291595.1.
- Formate [extracellular space] <=> Formate [periplasm]. Formate transport via diffusion (extracellular to periplasm), encoded by WP_008290510.1 or WP_008291595.1.
- Sn-Glycero-3-phosphoethanolamine [extracellular space] <=> Sn-Glycero-3-phosphoethanolamine [periplasm]. Glycero-3-phosphoethanolamine transport via diffusion (extracellular to periplasm), no gene assigned.
- D-Gluconate [extracellular space] <=> D-Gluconate [periplasm]. D-gluconate transport via diffusion (extracellular to periplasm), no gene assigned.
- D-Glucose [extracellular space] <=> D-Glucose [periplasm]. Glucose transport via diffusion (extracellular to periplasm), encoded by WP_008292144.1.
- D-Glucuronate [extracellular space] <=> D-Glucuronate [periplasm]. D-glucuronat transport via diffusion (extracellular to periplasm), encoded by WP_008290510.1 or WP_008291595.1.
- Glycerol 3-phosphate [extracellular space] <=> Glycerol 3-phosphate [periplasm]. Glycerol-3-phosphate transport via diffusion (extracellular to periplasm), no gene assigned.
- Glycerol [extracellular space] <=> Glycerol [periplasm]. Glycerol transport via diffusion (extracellular to periplasm), encoded by WP_008290510.1 or WP_008291595.1 or WP_008292144.1.
- H2O [extracellular space] <=> H2O [periplasm]. H2O transport via diffusion (extracellular to periplasm), encoded by WP_008290510.1 or WP_008291595.1 (can also be spontaneous).
- Hydrogen sulfide [extracellular space] <=> Hydrogen sulfide [periplasm]. H2s transport via diffusion (extracellular to periplasm), no gene assigned.
- H2 [extracellular space] <=> H2 [periplasm]. Hydrogen transport via diffusion (extracellular to periplasm), encoded by WP_008290510.1 or WP_008291595.1.
- H+ [extracellular space] <=> H+ [periplasm]. Proton transport via diffusion (extracellular to periplasm), encoded by WP_008290510.1 or WP_008291595.1.
- Hexanoate (n-C6:0) [extracellular space] <=> Hexanoate (n-C6:0) [periplasm]. Hexanoate transport via diffusion (extracellular to periplasm), no gene assigned.
- L-Isoleucine [extracellular space] <=> L-Isoleucine [periplasm]. L-isoleucine transport via diffusion (extracellular to periplasm), encoded by WP_008290510.1 or WP_008291595.1.
- Potassium [extracellular space] <=> Potassium [periplasm]. Potassium transport via diffusion (extracellular to periplasm), encoded by WP_008290510.1 or WP_008291595.1.
- L-Leucine [extracellular space] <=> L-Leucine [periplasm]. L-leucine transport via diffusion (extracellular to periplasm), encoded by WP_008290510.1 or WP_008291595.1.
- Methanol [extracellular space] <=> Methanol [periplasm]. Methanol transport via diffusion (extracellular to periplasm), encoded by WP_008290510.1 or WP_008291595.1.
- Magnesium [extracellular space] <=> Magnesium [periplasm]. Magnesium (Mg+2) transport via diffusion (extracellular to periplasm), encoded by WP_008290510.1 or WP_008291595.1.
- Mn2+ [extracellular space] <=> Mn2+ [periplasm]. Manganese (Mn+2) transport via diffusion (extracellular to periplasm), encoded by WP_008290510.1 or WP_008291595.1.
- Molybdate [extracellular space] <=> Molybdate [periplasm]. Molybdate transport via diffusion (extracellular to periplasm), encoded by WP_008290510.1 or WP_008291595.1.
- Sodium [extracellular space] <=> Sodium [periplasm]. Sodium transport via diffusion (extracellular to periplasm), encoded by WP_008290510.1 or WP_008291595.1.
- Ammonium [extracellular space] <=> Ammonium [periplasm]. Ammonia transport via diffusion (extracellular to periplasm), encoded by WP_008290510.1 or WP_008291595.1 (can also be spontaneous).
- Nickel [extracellular space] <=> Nickel [periplasm]. Nickel transport via diffusion (extracellular to periplasm), encoded by WP_008290510.1 or WP_008291595.1.
- Nitrite [extracellular space] <=> Nitrite [periplasm]. Nitrite transport via diffusion (extracellular to periplasm), encoded by WP_008290510.1 or WP_008291595.1.
- Nitrate [extracellular space] <=> Nitrate [periplasm]. Nitrate transport via diffusion (extracellular to periplasm), encoded by WP_008290510.1 or WP_008291595.1.
- Phosphate [extracellular space] <=> Phosphate [periplasm]. Phosphate transport via diffusion (extracellular to periplasm), encoded by WP_008290510.1 or WP_008291595.1.
- Propionate (n-C3:0) [extracellular space] <=> Propionate (n-C3:0) [periplasm]. Propionate transport via diffusion, encoded by WP_008290510.1 or WP_008291595.1.
- L-Prolinylglycine [extracellular space] <=> L-Prolinylglycine [periplasm]. L-Prolinylglycine transport via diffusion (extracellular to periplasm), no gene assigned.
- Putrescine [extracellular space] <=> Putrescine [periplasm]. Putrescine transport via diffusion (extracellular to periplasm), no gene assigned.
- Pyruvate [extracellular space] <=> Pyruvate [periplasm]. Pyruvate transport via diffusion (extracellular to periplasm), encoded by WP_008290510.1 or WP_008291595.1.
- Sulfite [extracellular space] <=> Sulfite [periplasm]. Sulfite transport via diffusion (extracellular to periplasm), encoded by WP_008290510.1 or WP_008291595.1.
- Sulfate [extracellular space] <=> Sulfate [periplasm]. Sulfate transport via diffusion (extracellular to periplasm), encoded by WP_008290510.1 or WP_008291595.1.
- Thiosulfate [extracellular space] <=> Thiosulfate [periplasm]. Thiosulfate transport via diffusion (extracellular to periplasm), encoded by WP_008290510.1 or WP_008291595.1.
- L-Valine [extracellular space] <=> L-Valine [periplasm]. L-valine transport via diffusion (extracellular to periplasm), encoded by WP_008290510.1 or WP_008291595.1.
- Zinc [extracellular space] <=> Zinc [periplasm]. Zinc (Zn+2) transport via diffusion (extracellular to periplasm), encoded by WP_008290510.1 or WP_008291595.1.

Genes: WP_008290510.1, WP_008291595.1, WP_008291258.1, WP_008292144.1